Pathway: Pyrimidine metabolism - Streptomyces globosus
KEGG pathway sgz00240
Organism: Streptomyces globosus (Prokaryotes > Bacteria > Actinomycetota > Streptomyces)
The steps and any description are KEGG's general ones. This genome's genes are matched to them by orthology.
Class: Metabolism > Nucleotide metabolism

Pyrimidine deoxyribonucleotide biosynthesis, UDP => dTTP (module M00938, complete in this genome):
(1) UDP => dUDP. dUDP + Thioredoxin disulfide + H2O <=> Thioredoxin + UDP (R02018, EC 1.17.4.1). Catalysed by ribonucleoside-diphosphate reductase alpha chain: C0216_05035, C0216_07510; ribonucleoside-diphosphate reductase beta chain: C0216_05030.
(2) dUDP <=> dUTP. ATP + dUDP <=> ADP + dUTP (R02331, EC 2.7.4.6). Catalysed by nucleoside-diphosphate kinase: C0216_25530.
(3) dUTP => dUMP. dUTP + H2O <=> dUMP + Diphosphate (R02100, EC 3.6.1.23). Catalysed by dUTP diphosphatase: C0216_07925.
(4) dUMP => dTMP. 5,10-Methylenetetrahydrofolate + dUMP + NADPH + H+ <=> Tetrahydrofolate + dTMP + NADP+ (R06613, EC 2.1.1.148). Catalysed by thymidylate synthase (FAD): C0216_07230.
(5) dTMP => dTDP. ATP + dTMP <=> ADP + dTDP (R02094, EC 2.7.4.9). Catalysed by dTMP kinase: C0216_01645.
(6) dTDP <=> dTTP. ATP + dTDP <=> ADP + dTTP (R02093, EC 2.7.4.6). Catalysed by nucleoside-diphosphate kinase: C0216_25530.

Pyrimidine ribonucleotide biosynthesis, UMP => UDP/UTP,CDP/CTP (module M00052, complete in this genome):
(1) UMP <=> UDP. ATP + UMP <=> ADP + UDP (R00158, EC 2.7.4.22). Catalysed by uridylate kinase: C0216_06845.
(2) UDP <=> UTP. ATP + UDP <=> ADP + UTP (R00156, EC 2.7.4.6). Catalysed by nucleoside-diphosphate kinase: C0216_25530.
(3) UTP => CTP. ATP + UTP + Ammonia <=> ADP + Orthophosphate + CTP (R00571, EC 6.3.4.2). Catalysed by CTP synthase: C0216_22160. Alternatively: ATP + UTP + L-Glutamine + H2O <=> ADP + Orthophosphate + CTP + L-Glutamate (R00573, EC 6.3.4.2). Catalysed by CTP synthase: C0216_22160.
(4) CTP <=> CDP. ATP + CDP <=> ADP + CTP (R00570, EC 2.7.4.6). Catalysed by nucleoside-diphosphate kinase: C0216_25530.

Deoxyribonucleotide biosynthesis, ADP/GDP/CDP/UDP => dATP/dGTP/dCTP/dUTP (module M00053, complete in this genome):
(1) ADP => dADP. dADP + Thioredoxin disulfide + H2O <=> Thioredoxin + ADP (R02017, EC 1.17.4.1). Catalysed by ribonucleoside-diphosphate reductase alpha chain: C0216_05035, C0216_07510; ribonucleoside-diphosphate reductase beta chain: C0216_05030.
(2) dADP => dATP. ATP + dADP <=> ADP + dATP (R01137, EC 2.7.4.6). Catalysed by nucleoside-diphosphate kinase: C0216_25530.
(3) New starting compound: GDP => dGDP. dGDP + Thioredoxin disulfide + H2O <=> GDP + Thioredoxin (R02019, EC 1.17.4.1). Catalysed by ribonucleoside-diphosphate reductase alpha chain: C0216_05035, C0216_07510; ribonucleoside-diphosphate reductase beta chain: C0216_05030.
(4) dGDP => dGTP. ATP + dGDP <=> ADP + dGTP (R01857, EC 2.7.4.6). Catalysed by nucleoside-diphosphate kinase: C0216_25530.
(5) New starting compound: CDP => dCDP. dCDP + Thioredoxin disulfide + H2O <=> Thioredoxin + CDP (R02024, EC 1.17.4.1). Catalysed by ribonucleoside-diphosphate reductase alpha chain: C0216_05035, C0216_07510; ribonucleoside-diphosphate reductase beta chain: C0216_05030.
(6) dCDP <=> dCTP. ATP + dCDP <=> ADP + dCTP (R02326, EC 2.7.4.6). Catalysed by nucleoside-diphosphate kinase: C0216_25530.
(7) New starting compound: UDP => dUDP. Reaction R02018 (C0216_05035, C0216_07510, C0216_05030), as in step 1 of module M00938.
(8) dUDP <=> dUTP. Reaction R02331 (C0216_25530), as in step 2 of module M00938.

De novo pyrimidine biosynthesis, glutamine (+ PRPP) => UMP (module M00051, partly present):
(1) L-Glutamine => Carbamoyl phosphate. 2 ATP + L-Glutamine + HCO3- + H2O <=> 2 ADP + Orthophosphate + L-Glutamate + Carbamoyl phosphate (R00575, EC 6.3.5.5). Catalysed by carbamoyl-phosphate synthase large subunit: carB (C0216_20805); carbamoyl-phosphate synthase small subunit: C0216_20810.
(2) Carbamoyl phosphate => N-Carbamoyl-L-aspartate. Carbamoyl phosphate + L-Aspartate <=> Orthophosphate + N-Carbamoyl-L-aspartate (R01397, EC 2.1.3.2). Catalysed by aspartate carbamoyltransferase catalytic subunit: C0216_20825.
(3) N-Carbamoyl-L-aspartate <=> (S)-Dihydroorotate. (S)-Dihydroorotate + H2O <=> N-Carbamoyl-L-aspartate (R01993, EC 3.5.2.3). Catalysed by dihydroorotase: C0216_20820.
(4) (S)-Dihydroorotate <=> Orotate. (S)-Dihydroorotate + Quinone <=> Orotate + Hydroquinone (R01868, EC 1.3.5.2). Catalysed by dihydroorotate dehydrogenase: C0216_20800.
(5) Orotate + 5-Phospho-alpha-D-ribose 1-diphosphate <=> Orotidine 5'-phosphate. Orotidine 5'-phosphate + Diphosphate <=> Orotate + 5-Phospho-alpha-D-ribose 1-diphosphate (R01870, EC 2.4.2.10). Catalysed by orotate phosphoribosyltransferase: C0216_01220.
(6) Orotidine 5'-phosphate => UMP. Orotidine 5'-phosphate <=> UMP + CO2 (R00965, EC 4.1.1.23). Catalysed by orotidine-5'-phosphate decarboxylase: pyrF (C0216_20795).

Pyrimidine degradation, uracil => beta-alanine, thymine => 3-aminoisobutanoate (module M00046, partly present):
(1) Uracil <=> 5,6-Dihydrouracil. Reaction R00978 or R00977. No gene is listed for this step.
(2) 5,6-Dihydrouracil <=> 3-Ureidopropionate. 5,6-Dihydrouracil + H2O <=> 3-Ureidopropionate (R02269, EC 3.5.2.2). Catalysed by dihydropyrimidinase: hydA (C0216_09855).
(3) 3-Ureidopropionate => beta-Alanine. 3-Ureidopropionate + H2O <=> beta-Alanine + CO2 + Ammonia (R00905, EC 3.5.1.6). Catalysed by beta-ureidopropionase: C0216_09845; beta-ureidopropionase / N-carbamoyl-L-amino-acid hydrolase: C0216_27245.
(4) New starting compound: Thymine <=> (R)-5,6-Dihydrothymine. Reaction R01415 or R11026. No gene is listed for this step.
(5) (R)-5,6-Dihydrothymine <=> (R)-3-Ureidoisobutyrate. (R)-5,6-Dihydrothymine + H2O <=> (R)-3-Ureidoisobutyrate (R03055, EC 3.5.2.2). Catalysed by dihydropyrimidinase: hydA.
(6) (R)-3-Ureidoisobutyrate => (R)-3-Amino-2-methylpropanoate. (R)-3-Ureidoisobutyrate + H2O <=> (R)-3-Amino-2-methylpropanoate + CO2 + Ammonia (R04666, EC 3.5.1.6). Catalysed by beta-ureidopropionase: C0216_09845; beta-ureidopropionase / N-carbamoyl-L-amino-acid hydrolase: C0216_27245.

Further reactions:
  3-Oxopropanoate => 3-Hydroxypropanoate. 3-Hydroxypropanoate + NADP+ <=> 3-Oxopropanoate + NADPH + H+ (R09289, EC 1.1.1.-). Catalysed by 3-hydroxypropanoate dehydrogenase: C0216_04345.
  Uracil => UMP. UMP + Diphosphate <=> Uracil + 5-Phospho-alpha-D-ribose 1-diphosphate (R00966, EC 2.4.2.9). Catalysed by uracil phosphoribosyltransferase: C0216_29840; pyrimidine operon attenuation protein / uracil phosphoribosyltransferase: C0216_20830.
  UMP => Uridine. UMP + H2O <=> Uridine + Orthophosphate (R00963, EC 3.1.3.5). Catalysed by 5'-nucleotidase: C0216_14280, C0216_29220; 5'-nucleotidase: C0216_26405.
  Uracil <=> Pseudouridine 5'-phosphate. Uracil + D-Ribose 5-phosphate <=> Pseudouridine 5'-phosphate + H2O (R01055, EC 4.2.1.70). Catalysed by pseudouridylate synthase: C0216_22900.
  Uridine => Uracil. Uridine + H2O <=> Uracil + D-Ribose (R01080, EC 3.2.2.3). Catalysed by inosine/uridine nucleosidase: C0216_17665.
  dUMP => dUDP. ATP + dUMP <=> ADP + dUDP (R02098, EC 2.7.4.9). Catalysed by dTMP kinase: C0216_01645.
  dUMP => Deoxyuridine. dUMP + H2O <=> Deoxyuridine + Orthophosphate (R02102, EC 3.1.3.5). Catalysed by 5'-nucleotidase: C0216_14280, C0216_29220; 5'-nucleotidase: C0216_26405.
  Deoxyuridine => dUMP. ATP + Deoxyuridine <=> ADP + dUMP (R02099, EC 2.7.1.21). Catalysed by thymidine kinase: C0216_07855.
  Deoxyuridine <=> Uracil. Deoxyuridine + Orthophosphate <=> Uracil + 2-Deoxy-D-ribose 1-phosphate (R02484, EC 2.4.2.4). Catalysed by thymidine phosphorylase: C0216_03620.
  dTMP => Thymidine. dTMP + H2O <=> Thymidine + Orthophosphate (R01569, EC 3.1.3.5). Catalysed by 5'-nucleotidase: C0216_14280, C0216_29220; 5'-nucleotidase: C0216_26405.
  Thymidine => dTMP. ATP + Thymidine <=> ADP + dTMP (R01567, EC 2.7.1.21). Catalysed by thymidine kinase: C0216_07855.
  Thymidine <=> Thymine + 2-Deoxy-D-ribose 1-phosphate. Thymidine + Orthophosphate <=> Thymine + 2-Deoxy-D-ribose 1-phosphate (R01570, EC 2.4.2.4). Catalysed by thymidine phosphorylase: C0216_03620.
  dTTP => dTMP. dTTP + H2O <=> dTMP + Diphosphate (R11323, EC 3.6.1.-). Catalysed by nucleoside triphosphate pyrophosphatase: C0216_03825.
  UTP => UMP. UTP + H2O <=> UMP + Diphosphate (R00662, EC 3.6.1.-). Catalysed by nucleoside triphosphate pyrophosphatase: C0216_03825.
  CTP => CMP. CTP + H2O <=> CMP + Diphosphate (R00515, EC 3.6.1.-). Catalysed by nucleoside triphosphate pyrophosphatase: C0216_03825.
  Cytosine => Uracil. Cytosine + H2O <=> Uracil + Ammonia (R00974, EC 3.5.4.1). Catalysed by cytosine/creatinine deaminase: C0216_01405, C0216_02730.
  CMP => Cytidine. CMP + H2O <=> Cytidine + Orthophosphate (R00511, EC 3.1.3.5). Catalysed by 5'-nucleotidase: C0216_14280, C0216_29220; 5'-nucleotidase: C0216_26405.
  CMP <=> CDP. ATP + CMP <=> ADP + CDP (R00512, EC 2.7.4.25). Catalysed by CMP/dCMP kinase: C0216_22080.
  dCMP => Deoxycytidine. dCMP + H2O <=> Deoxycytidine + Orthophosphate (R01664, EC 3.1.3.5). Catalysed by 5'-nucleotidase: C0216_14280, C0216_29220; 5'-nucleotidase: C0216_26405.
  dCMP <=> dCDP. ATP + dCMP <=> ADP + dCDP (R01665, EC 2.7.4.25). Catalysed by CMP/dCMP kinase: C0216_22080.
  2'-Deoxy-5-hydroxymethylcytidine-5'-diphosphate => 2'-Deoxy-5-hydroxymethylcytidine-5'-triphosphate. 2'-Deoxy-5-hydroxymethylcytidine-5'-diphosphate + ATP <=> 2'-Deoxy-5-hydroxymethylcytidine-5'-triphosphate + ADP (R00139, EC 2.7.4.6). Catalysed by nucleoside-diphosphate kinase: C0216_25530.
  Deoxycytidine => Deoxyuridine. Deoxycytidine + H2O <=> Deoxyuridine + Ammonia (R02485, EC 3.5.4.5). Catalysed by cytidine deaminase: C0216_03615, C0216_24290.
  dCTP => dUTP. dCTP + H2O <=> dUTP + Ammonia (R02325, EC 3.5.4.13). Catalysed by dCTP deaminase: C0216_01105.
  Cytidine => Uridine. Cytidine + H2O <=> Uridine + Ammonia (R01878, EC 3.5.4.5). Catalysed by cytidine deaminase: C0216_03615, C0216_24290.
  5-Methylcytosine => Thymine. 5-Methylcytosine + H2O <=> Thymine + Ammonia (R01411, EC 3.5.4.1). Catalysed by cytosine/creatinine deaminase: C0216_01405, C0216_02730.
  2',3'-Cyclic UMP => 3'-UMP. 2',3'-Cyclic UMP + H2O <=> 3'-UMP (R03538, EC 3.1.4.16). Catalysed by 2',3'-cyclic-nucleotide 2'-phosphodiesterase / 3'-nucleotidase: C0216_23075.
  3'-UMP => Uridine. 3'-UMP + H2O <=> Uridine + Orthophosphate (R01877, EC 3.1.3.6). Catalysed by 2',3'-cyclic-nucleotide 2'-phosphodiesterase / 3'-nucleotidase: C0216_23075.
  2',3'-Cyclic CMP => 3'-CMP. 2',3'-Cyclic CMP + H2O <=> 3'-CMP (R03929, EC 3.1.4.16). Catalysed by 2',3'-cyclic-nucleotide 2'-phosphodiesterase / 3'-nucleotidase: C0216_23075.
  3'-CMP => Cytidine. 3'-CMP + H2O <=> Cytidine + Orthophosphate (R02370, EC 3.1.3.6). Catalysed by 2',3'-cyclic-nucleotide 2'-phosphodiesterase / 3'-nucleotidase: C0216_23075.

Compounds on the reference map, across all species:
UDP; DNA; RNA; CMP; CTP; L-Glutamine; UTP; Urea; beta-Alanine; UMP; Uracil; CDP; 5-Phospho-alpha-D-ribose 1-diphosphate; Carbamoyl phosphate; Thymine; Thymidine; 3-Oxopropanoate; dCMP; Orotate; Uridine; (S)-Dihydroorotate; dTDP; dTMP; dUMP; Cytosine; Malonate; 5,6-Dihydrouracil; N-Carbamoyl-L-aspartate; dCTP; dTTP; dUTP; Cytidine; Deoxyuridine; 2-Deoxy-D-ribose 1-phosphate; dCDP; Barbiturate; Deoxycytidine; 3',5'-Cyclic CMP; 3-Hydroxypropanoate; Orotidine 5'-phosphate; Pseudouridine 5'-phosphate; (R)-3-Amino-2-methylpropanoate; dUDP; 3'-UMP; Carbamate; Pseudouridine; Methylmalonate; 2',3'-Cyclic CMP; 2',3'-Cyclic UMP; 5-Methylcytosine; 3-Ureidopropionate; 5-Hydroxymethyldeoxycytidylate; 5-Methylbarbiturate; 3'-CMP; P1,P4-Bis(5'-uridyl) tetraphosphate; 2'-Deoxy-5-hydroxymethylcytidine-5'-diphosphate; 2'-Deoxy-5-hydroxymethylcytidine-5'-triphosphate; 3-Oxo-3-ureidopropanoate; (Z)-3-Ureidoacrylate peracid; (Z)-3-Peroxyaminoacrylate; Aminoacrylate; Ureidoacrylate; 3-Oxo-3-ureidoisobutyrate; (R)-5,6-Dihydrothymine; (R)-3-Ureidoisobutyrate; 3',5'-Cyclic UMP

Modules complete in this genome:
  Pyrimidine ribonucleotide biosynthesis, UMP => UDP/UTP,CDP/CTP (M00052)
  Deoxyribonucleotide biosynthesis, ADP/GDP/CDP/UDP => dATP/dGTP/dCTP/dUTP (M00053)
  Pyrimidine deoxyribonucleotide biosynthesis, UDP => dTTP (M00938)

Related pathways:
  Pentose phosphate pathway; Arginine biosynthesis; Alanine, aspartate and glutamate metabolism; Valine, leucine and isoleucine degradation; beta-Alanine metabolism
